Glycerol degradation I

Organism: Erythranthe guttata
Source: Plant Reactome R-MGU-1119321; GO: glycerol catabolic process (GO:0019563)

Inferred computationally, by protein orthology, from the curated rice pathway; names of forms and residue numbers follow that pathway's proteins.

Part of: Carbohydrate metabolism

Steps in order:

1. Glycerol kinase
ATP + Glycerol -> ADP + G3P
Compartment: cytosol
Enzyme or catalyst: glycerol kinase, glycerol kinase activity (EC 2.7.1.30)
Where:
  G3P = sn-glycerol 3-phosphate(2-)
  glycerol kinase = any of Migut.I00744.1, Migut.J01462.1
Next: step 2

2. Glycerol-3-phosphate dehydrogenase
G3P + ubiquinone -> DHAP + ubiquinol
Compartment: cytosol
Enzyme or catalyst: Migut.F01958.1, glycerol-3-phosphate dehydrogenase (quinone) activity (EC 1.1.5.3)
Where:
  ubiquinone = ubiquinones
  DHAP = glycerone phosphate(2-)

Genes (3): Migut.F01958.1, Migut.I00744.1, Migut.J01462.1